Phenylalanine biosynthesis I

Organism: Juglans regia
Source: Plant Reactome R-JRE-1119389; GO: obsolete L-phenylalanine biosynthetic process from chorismate via phenylpyruvate (GO:0033585)

Inferred computationally, by protein orthology, from the curated rice pathway; names of forms and residue numbers follow that pathway's proteins.

Part of: Amino acid biosynthesis

Steps in order:

Reaction 1: chorismate mutase
Inputs: CRSM [plastid stroma]
Outputs: prephenate [cytosol]
Catalysed by: chorismate mutase [cytosol], chorismate mutase activity (EC 5.4.99.5)
Where:
  CRSM = chorismic acid
  prephenate = prephenic acid
  chorismate mutase = any of Homologues of chorismate mutase (LOC_OS02G08410.1), Homologues of chorismate mutase (LOC_OS01G55870.1)
  Homologues of chorismate mutase (LOC_OS02G08410.1) = any of LOC109005174, LOC109001012
  Homologues of chorismate mutase (LOC_OS01G55870.1) = any of LOC109005560, LOC109002890, Jr16_12450, Jr16_12460, LOC109006316
Leads to: step 2

Reaction 2: prephenate dehydratase
Inputs: prephenate
Outputs: phenylpyruvate + H2O + CO2
Compartment: cytosol
Catalysed by: prephenate dehydratase, prephenate dehydratase activity (EC 4.2.1.51)
Where:
  phenylpyruvate = keto-phenylpyruvic acid
  prephenate dehydratase = any of Homologues of chorismate mutase/prephenate dehydratase (LOC_OS07G32774.1), Homologues of P-protein (LOC_OS07G49390.1)
  Homologues of chorismate mutase/prephenate dehydratase (LOC_OS07G32774.1) = any of LOC109011652, Jr01_18930, Jr01_18920
  Homologues of P-protein (LOC_OS07G49390.1) = any of LOC108989657, Jr14_12820, Jr14_12850, Jr14_12840, Jr14_12830
Leads to: step 3

Reaction 3: aromatic amino acid transferase
Inputs: phenylpyruvate + L-Glu
Outputs: L-Phe + 2OG
Compartment: cytosol
Catalysed by: Homologues of aminotransferase / tyrosine transaminase, aromatic-amino-acid:2-oxoglutarate transaminase activity (EC 2.6.1.57)
Where:
  L-Glu = L-glutamate(1-)
  L-Phe = L-phenylalanine zwitterion
  2OG = 2-oxoglutarate(2-)
  Homologues of aminotransferase / tyrosine transaminase = any of Jr01_08850, Jr01_08840, Jr10_15450, LOC109017789, Jr10_15440, Jr10_15460, LOC109012863, Jr10_15420, LOC109007998
Leads on, in another pathway, to: Conversion of cytosolic phenylpyruvate into phenylacetaldehyde (in Phenylalanine degradation III); Phenylalanine ammonia-lyase (in Phenylpropanoid biosynthesis, initial reactions)

Members (24): Jr01_08840, Jr01_08850, Jr01_18920, Jr01_18930, Jr10_15420, Jr10_15440, Jr10_15450, Jr10_15460, Jr14_12820, Jr14_12830, Jr14_12840, Jr14_12850, Jr16_12450, Jr16_12460, LOC108989657, LOC109001012, LOC109002890, LOC109005174, LOC109005560, LOC109006316, LOC109007998, LOC109011652, LOC109012863, LOC109017789